A KEGG organism pathway
Organism: Ectopseudomonas mendocina ymp (Prokaryotes > Bacteria > other Gammaproteobacteria > Ectopseudomonas)
The steps and any description are KEGG's general ones. This genome's genes are matched to them by orthology.

Reaction sequence 1 (genes listed for only part of it)
Step 1: 5-Phospho-alpha-D-ribose 1-diphosphate <=> 1-(5-Phospho-D-ribosyl)-ATP. 1-(5-Phospho-D-ribosyl)-ATP + Diphosphate <=> ATP + 5-Phospho-alpha-D-ribose 1-diphosphate (R01071, EC 2.4.2.17). Catalysed by ATP phosphoribosyltransferase: Pmen_0883; ATP phosphoribosyltransferase regulatory subunit: Pmen_0640.
Step 2: 1-(5-Phospho-D-ribosyl)-ATP => Phosphoribosyl-AMP. 1-(5-Phospho-D-ribosyl)-ATP + H2O <=> Phosphoribosyl-AMP + Diphosphate (R04035, EC 3.6.1.31). Catalysed by phosphoribosyl-ATP pyrophosphohydrolase: Pmen_0519.
Step 3: Phosphoribosyl-AMP => 5-(5-Phospho-D-ribosylaminoformimino)-1-(5-phosphoribosyl)-imidazole-4-carboxamide. Phosphoribosyl-AMP + H2O <=> 5-(5-Phospho-D-ribosylaminoformimino)-1-(5-phosphoribosyl)-imidazole-4-carboxamide (R04037, EC 3.5.4.19). Catalysed by phosphoribosyl-AMP cyclohydrolase: Pmen_4539, Pmen_0520.
Step 4: 5-(5-Phospho-D-ribosylaminoformimino)-1-(5-phosphoribosyl)-imidazole-4-carboxamide <=> N-(5'-Phospho-D-1'-ribulosylformimino)-5-amino-1-(5''-phospho-D-ribosyl)-4-imidazolecarboxamide (R04640, EC 5.3.1.16). Catalysed by phosphoribosylformimino-5-aminoimidazole carboxamide ribotide isomerase: Pmen_4253.
Step 5: N-(5'-Phospho-D-1'-ribulosylformimino)-5-amino-1-(5''-phospho-D-ribosyl)-4-imidazolecarboxamide => D-erythro-1-(Imidazol-4-yl)glycerol 3-phosphate. N-(5'-Phospho-D-1'-ribulosylformimino)-5-amino-1-(5''-phospho-D-ribosyl)-4-imidazolecarboxamide + L-Glutamine <=> D-erythro-1-(Imidazol-4-yl)glycerol 3-phosphate + 1-(5'-Phosphoribosyl)-5-amino-4-imidazolecarboxamide + L-Glutamate (R04558, EC 4.3.2.10). Catalysed by imidazole glycerol-phosphate synthase subunit HisF: Pmen_4252; imidazole glycerol-phosphate synthase subunit HisH: Pmen_4255.
Step 6: D-erythro-1-(Imidazol-4-yl)glycerol 3-phosphate => 3-(Imidazol-4-yl)-2-oxopropyl phosphate. D-erythro-1-(Imidazol-4-yl)glycerol 3-phosphate <=> 3-(Imidazol-4-yl)-2-oxopropyl phosphate + H2O (R03457, EC 4.2.1.19). Catalysed by imidazoleglycerol-phosphate dehydratase: Pmen_4256.
Step 7: 3-(Imidazol-4-yl)-2-oxopropyl phosphate <=> L-Histidinol phosphate. L-Histidinol phosphate + 2-Oxoglutarate <=> 3-(Imidazol-4-yl)-2-oxopropyl phosphate + L-Glutamate (R03243, EC 2.6.1.9). Catalysed by histidinol-phosphate aminotransferase: Pmen_0885, Pmen_1851.
Step 8: L-Histidinol phosphate => L-Histidinol. Reaction R03013. No gene is listed for this step.
Step 9: L-Histidinol => L-Histidinal. L-Histidinol + NAD+ <=> L-Histidinal + NADH + H+ (R03012, EC 1.1.1.23). Catalysed by histidinol dehydrogenase: Pmen_0884.
Step 10: L-Histidinal => L-Histidine. L-Histidinal + H2O + NAD+ <=> L-Histidine + NADH + H+ (R01163, EC 1.1.1.23). Catalysed by histidinol dehydrogenase: Pmen_0884.

Reaction sequence 2 (genes listed for only part of it)
Step 1: L-Histidine => Urocanate. L-Histidine <=> Urocanate + Ammonia (R01168, EC 4.3.1.3). Catalysed by histidine ammonia-lyase: Pmen_4069.
Step 2: Urocanate => 4-Imidazolone-5-propanoate. 4-Imidazolone-5-propanoate <=> Urocanate + H2O (R02914, EC 4.2.1.49). Catalysed by urocanate hydratase: Pmen_4070.
Step 3: 4-Imidazolone-5-propanoate => N-Formimino-L-glutamate. 4-Imidazolone-5-propanoate + H2O <=> N-Formimino-L-glutamate (R02288, EC 3.5.2.7). Catalysed by imidazolonepropionase: Pmen_4073.
Step 4: N-Formimino-L-glutamate => N-Formyl-L-glutamate. Reaction R02286. No gene is listed for this step.
Step 5: N-Formyl-L-glutamate => L-Glutamate. Reaction R00525. No gene is listed for this step.
- Alternative to steps 4-5: N-Formimino-L-glutamate => L-Glutamate. N-Formimino-L-glutamate + H2O <=> L-Glutamate + Formamide (R02285, EC 3.5.3.8). Catalysed by formiminoglutamase: Pmen_4072.

Further reactions
- L-Histidine => Hercynine. L-Histidine + 3 S-Adenosyl-L-methionine + H+ <=> Hercynine + 3 S-Adenosyl-L-homocysteine (R01169, EC 2.1.1.44). Catalysed by L-histidine Nalpha-methyltransferase: Pmen_4038.
- Imidazole-4-acetaldehyde => Imidazole-4-acetate. Imidazole-4-acetaldehyde + NAD+ + H2O <=> Imidazole-4-acetate + NADH + H+ (R04065, EC 1.2.1.3). Catalysed by aldehyde dehydrogenase (NAD+): Pmen_0440.

Compounds on the reference map, across all species
L-Glutamate; 2-Oxoglutarate; L-Aspartate; 5-Phospho-alpha-D-ribose 1-diphosphate; L-Histidine; Carnosine; Histamine; N-Formimino-L-glutamate; Urocanate; L-Histidinol; N-Formyl-L-aspartate; N-Formyl-L-glutamate; L-Histidinol phosphate; N(pi)-Methyl-L-histidine; beta-Alanyl-N(pi)-methyl-L-histidine; 3-(Imidazol-4-yl)-2-oxopropyl phosphate; L-Histidinal; 1-(5-Phospho-D-ribosyl)-ATP; Phosphoribosyl-AMP; Imidazole-4-acetate; Imidazol-5-yl-pyruvate; N-Formimino-L-aspartate; 4-Imidazolone-5-propanoate; 1-(5-Phosphoribosyl)imidazole-4-acetate; D-erythro-1-(Imidazol-4-yl)glycerol 3-phosphate; 1-(5'-Phosphoribosyl)-5-amino-4-imidazolecarboxamide; 5-(5-Phospho-D-ribosylaminoformimino)-1-(5-phosphoribosyl)-imidazole-4-carboxamide; N-(5'-Phospho-D-1'-ribulosylformimino)-5-amino-1-(5''-phospho-D-ribosyl)-4-imidazolecarboxamide; N-Methylhistamine; Imidazole-4-acetaldehyde; (1-Ribosylimidazole)-4-acetate; 4-Imidazolone-5-acetate; 4-(beta-Acetylaminoethyl)imidazole; Hydantoin-5-propionate; Imidazole lactate; Ergothioneine; Thiourocanic acid; 4-Oxoglutaramate; Hercynine; Methylimidazole acetaldehyde; Methylimidazoleacetic acid; N-Carbamyl-L-glutamate; Isoglutamine; Formylisoglutamine; Dihydrourocanate; S-(Hercyn-2-yl)-L-cysteine S-oxide; gamma-L-Glutamyl-S-(hercyn-2-yl)-L-cysteine S-oxide

Name of this pathway: Histidine metabolism - Ectopseudomonas mendocina ymp
KEGG pathway pmy00340
Class: Metabolism > Amino acid metabolism

Modules complete in this genome
- Histidine biosynthesis, PRPP => histidine (M00026)
- Histidine degradation, histidine => N-formiminoglutamate => glutamate (M00045)

Related pathways
- Pentose phosphate pathway; Purine metabolism; Alanine, aspartate and glutamate metabolism
